A KEGG organism pathway
Organism: Nautilia profundicola (Prokaryotes > Bacteria > Campylobacterota > Nautilia)
Genes are placed on KEGG's reference pathway by orthology. The organism may not use every step.

## Reactions
  2,4-Diamino-6-nitrotoluene <=> 2,4-Diamino-6-hydroxylaminotoluene (R08034, EC 1.12.99.6, 1.2.7.1). Catalysed by pyruvate ferredoxin oxidoreductase alpha subunit: NAMH_0242; pyruvate ferredoxin oxidoreductase beta subunit: NAMH_0243; pyruvate ferredoxin oxidoreductase delta subunit: NAMH_0241; pyruvate ferredoxin oxidoreductase gamma subunit: NAMH_0240; hydrogenase small subunit: NAMH_1008; uptake hydrogenase small subunit: NAMH_0572.

This pathway is Nitrotoluene degradation - Nautilia profundicola.
KEGG pathway nam00633
Class: Metabolism > Xenobiotics biodegradation and metabolism
